A KEGG organism pathway
Organism: Alpha proteobacterium HIMB5 (Prokaryotes > Bacteria > Alphaproteobacteria > unclassified Pelagibacteraceae)
Derived from the reference map by orthology, which does not show that the pathway is active here.

## Reactions
* L-Aspartate => 4-Phospho-L-aspartate. ATP + L-Aspartate <=> ADP + 4-Phospho-L-aspartate (R00480, EC 2.7.2.4). Catalysed by aspartate kinase: HIMB5_00011450.
* Pyruvate + L-Aspartate 4-semialdehyde => (2S,4S)-4-Hydroxy-2,3,4,5-tetrahydrodipicolinate. L-Aspartate 4-semialdehyde + Pyruvate <=> (2S,4S)-4-Hydroxy-2,3,4,5-tetrahydrodipicolinate + H2O (R10147, EC 4.3.3.7). Catalysed by 4-hydroxy-tetrahydrodipicolinate synthase: HIMB5_00000810, HIMB5_00007190.
* (2S,4S)-4-Hydroxy-2,3,4,5-tetrahydrodipicolinate => 2,3,4,5-Tetrahydrodipicolinate. 2,3,4,5-Tetrahydrodipicolinate + NAD+ + H2O <=> (2S,4S)-4-Hydroxy-2,3,4,5-tetrahydrodipicolinate + NADH + H+ (R04198, EC 1.17.1.8). Catalysed by 4-hydroxy-tetrahydrodipicolinate reductase: HIMB5_00013510.
* (2S,4S)-4-Hydroxy-2,3,4,5-tetrahydrodipicolinate => 2,3,4,5-Tetrahydrodipicolinate. 2,3,4,5-Tetrahydrodipicolinate + NADP+ + H2O <=> (2S,4S)-4-Hydroxy-2,3,4,5-tetrahydrodipicolinate + NADPH + H+ (R04199, EC 1.17.1.8). Catalysed by 4-hydroxy-tetrahydrodipicolinate reductase: HIMB5_00013510.

## Other genes on the map
* HIMB5_00000100: aspartate-semialdehyde dehydrogenase [K00133; EC 1.2.1.11]

## Compounds on the reference map, across all species
S-Adenosyl-L-methionine; Pyruvate; L-Aspartate; Sulfate; L-Arginine; L-Serine; L-Tyrosine; L-Threonine; Adenylyl sulfate; L-Aspartate 4-semialdehyde; Isonocardicin A; 3-(4-Hydroxyphenyl)pyruvate; Nocardicin E; Nocardicin A; 4-Phospho-L-aspartate; (S)-4-Hydroxymandelate; 4-Hydroxyphenylglyoxylate; 2,3,4,5-Tetrahydrodipicolinate; N-Acetyl-L-2-amino-6-oxopimelate; L-4-Hydroxyphenylglycine; SQ 26180; Nocardicin C; Isonocardicin C; Nocardicin G; (2S,4S)-4-Hydroxy-2,3,4,5-tetrahydrodipicolinate; C20911; C20912; C20913; C20914; C20915; C20916; Tabtoxin; Tabtoxinine-beta-lactam; Isotabtoxin; Tabtoxinine-delta-lactam; N1-Acetyl-tabtoxinine-beta-lactam; Sulfazecin; MM 42842; 3alpha-Hydroxy-3-aminoacylmonobactamic acid

Name of this pathway: Monobactam biosynthesis - Alpha proteobacterium HIMB5
KEGG pathway apm00261
Class: Metabolism > Biosynthesis of other secondary metabolites

Monobactams are beta-lactam antibiotics containing a monocyclic beta-lactam nucleus, which is structurally different from penicillin and cephalosporin core structures with another fused ring. This diagram shows biosynthesis of nocardicin A, a naturally occurring monobactam, via the pentapeptide formed by condensation of L-4-hydroxyphenylglycine (L-pHPG), L-arginine and L-serine. Other naturally occurring monobactams are also shown but the biosynthetic pathway is not yet fully characterized. Sulfazecin and other 3-aminomonobactamic acid derivatives are derived from serine or threonine, and tabtoxinine-beta-lactam is a phytotoxin. Aztreonam, a synthetic monobactam originally isolated as SQ 26,180 from Chromobacterium violaceum, is the first clinically used monobactam.

## Related pathways
* Alanine, aspartate and glutamate metabolism; Glycine, serine and threonine metabolism; Lysine biosynthesis; Phenylalanine, tyrosine and tryptophan biosynthesis
